A KEGG organism pathway
Organism: Paracoccus fistulariae (Prokaryotes > Bacteria > Alphaproteobacteria > Paracoccus)
Derived from the reference map by orthology, which does not show that the pathway is active here.
Only part of this genome's gene assignments is listed here.

Interactions and regulation (reference wiring, genes placed by orthology)
Key: -> activation, -| inhibition, => induced expression, =| repressed expression, --- binding, -+- dissociation, ..> indirect effect, -/- lost interaction, ... state change.
D-Ribose -> JHX87_10155 [rbsB]/JHX87_10285 [rbsB]/JHX87_11040 [rbsB]
Dipeptide -> JHX87_02560 [dppA]

Genes
motA (JHX87_09450): flagellar motor stator protein MotA [K02556]
JHX87_13235: OmpA family protein [K02557]
JHX87_10155: substrate-binding domain-containing protein [K10439]
JHX87_10285: substrate-binding domain-containing protein [K10439]
JHX87_11040: substrate-binding domain-containing protein [K10439]
JHX87_02560: ABC transporter substrate-binding protein [K12368]

The pathway described above: Bacterial chemotaxis - Paracoccus fistulariae
KEGG pathway pfis02030
Class: Cellular Processes > Cell motility
